A KEGG organism pathway
Organism: Christiangramia forsetii (Prokaryotes > Bacteria > Bacteroidota > Christiangramia)
Derived from the reference map by orthology, which does not show that the pathway is active here.

[Reactions]
- UDP-N-acetyl-alpha-D-glucosamine => UDP-N-acetyl-3-(1-carboxyvinyl)-D-glucosamine. Phosphoenolpyruvate + UDP-N-acetyl-alpha-D-glucosamine <=> UDP-N-acetyl-3-(1-carboxyvinyl)-D-glucosamine + Orthophosphate (R00660, EC 2.5.1.7). Catalysed by UDP-N-acetylglucosamine 1-carboxyvinyltransferase: murA (GFO_1448).
- UDP-N-acetyl-3-(1-carboxyvinyl)-D-glucosamine => UDP-N-acetylmuramate. UDP-N-acetylmuramate + NAD+ <=> UDP-N-acetyl-3-(1-carboxyvinyl)-D-glucosamine + NADH + H+ (R03191, EC 1.3.1.98). Catalysed by UDP-N-acetylmuramate dehydrogenase: murB (GFO_2930).
- UDP-N-acetylmuramate => UDP-N-acetylmuramoyl-L-alanine. ATP + UDP-N-acetylmuramate + L-Alanine <=> ADP + Orthophosphate + UDP-N-acetylmuramoyl-L-alanine (R03193, EC 6.3.2.8). Catalysed by UDP-N-acetylmuramate--alanine ligase: murC (GFO_2767).
- UDP-N-acetylmuramoyl-L-alanine => UDP-N-acetylmuramoyl-L-alanyl-D-glutamate. ATP + UDP-N-acetylmuramoyl-L-alanine + D-Glutamate <=> ADP + Orthophosphate + UDP-N-acetylmuramoyl-L-alanyl-D-glutamate (R02783, EC 6.3.2.9). Catalysed by UDP-N-acetylmuramoylalanine--D-glutamate ligase: murD (GFO_2770).
- UDP-N-acetylmuramoyl-L-alanyl-gamma-D-glutamyl-L-lysine + D-Alanyl-D-alanine => UDPMurNAc(oyl-L-Ala-D-gamma-Glu-L-Lys-D-Ala-D-Ala). ATP + UDP-N-acetylmuramoyl-L-alanyl-gamma-D-glutamyl-L-lysine + D-Alanyl-D-alanine <=> ADP + Orthophosphate + UDPMurNAc(oyl-L-Ala-D-gamma-Glu-L-Lys-D-Ala-D-Ala) (R04573, EC 6.3.2.10). Catalysed by UDP-N-acetylmuramoyl-tripeptide--D-alanyl-D-alanine ligase: murF (GFO_2893).
- UDPMurNAc(oyl-L-Ala-D-gamma-Glu-L-Lys-D-Ala-D-Ala) + di-trans,poly-cis-Undecaprenyl phosphate => MurAc(oyl-L-Ala-D-gamma-Glu-L-Lys-D-Ala-D-Ala)-diphospho-undecaprenol. UDPMurNAc(oyl-L-Ala-D-gamma-Glu-L-Lys-D-Ala-D-Ala) + di-trans,poly-cis-Undecaprenyl phosphate <=> UMP + MurAc(oyl-L-Ala-D-gamma-Glu-L-Lys-D-Ala-D-Ala)-diphospho-undecaprenol (R05629, EC 2.7.8.13). Catalysed by phospho-N-acetylmuramoyl-pentapeptide-transferase: mraY (GFO_2771).
- MurAc(oyl-L-Ala-D-gamma-Glu-L-Lys-D-Ala-D-Ala)-diphospho-undecaprenol => Undecaprenyl-diphospho-N-acetylmuramoyl-(N-acetylglucosamine)-L-alanyl-gamma-D-glutamyl-L-lysyl-D-alanyl-D-alanine. MurAc(oyl-L-Ala-D-gamma-Glu-L-Lys-D-Ala-D-Ala)-diphospho-undecaprenol + UDP-N-acetyl-alpha-D-glucosamine <=> Undecaprenyl-diphospho-N-acetylmuramoyl-(N-acetylglucosamine)-L-alanyl-gamma-D-glutamyl-L-lysyl-D-alanyl-D-alanine + UDP (R05662, EC 2.4.1.227). Catalysed by UDP-N-acetylglucosamine--N-acetylmuramyl-(pentapeptide) pyrophosphoryl-undecaprenol N-acetylglucosamine transferase: murG (GFO_2768).
- UDP-N-acetylmuramoyl-L-alanyl-D-glutamate => UDP-N-acetylmuramoyl-L-alanyl-gamma-D-glutamyl-meso-2,6-diaminopimelate. ATP + UDP-N-acetylmuramoyl-L-alanyl-D-glutamate + meso-2,6-Diaminoheptanedioate <=> ADP + Orthophosphate + UDP-N-acetylmuramoyl-L-alanyl-gamma-D-glutamyl-meso-2,6-diaminopimelate (R02788, EC 6.3.2.13). Catalysed by UDP-N-acetylmuramoyl-L-alanyl-D-glutamate--2,6-diaminopimelate ligase: murE (GFO_2772).
- UDP-N-acetylmuramoyl-L-alanyl-gamma-D-glutamyl-meso-2,6-diaminopimelate + D-Alanyl-D-alanine => UDP-N-acetylmuramoyl-L-alanyl-D-glutamyl-6-carboxy-L-lysyl-D-alanyl-D-alanine. ATP + UDP-N-acetylmuramoyl-L-alanyl-gamma-D-glutamyl-meso-2,6-diaminopimelate + D-Alanyl-D-alanine <=> ADP + Orthophosphate + UDP-N-acetylmuramoyl-L-alanyl-D-glutamyl-6-carboxy-L-lysyl-D-alanyl-D-alanine (R04617, EC 6.3.2.10). Catalysed by UDP-N-acetylmuramoyl-tripeptide--D-alanyl-D-alanine ligase: murF.
- UDP-N-acetylmuramoyl-L-alanyl-D-glutamyl-6-carboxy-L-lysyl-D-alanyl-D-alanine + di-trans,poly-cis-Undecaprenyl phosphate => Undecaprenyl-diphospho-N-acetylmuramoyl-L-alanyl-D-glutamyl-meso-2,6-diaminopimeloyl-D-alanyl-D-alanine. UDP-N-acetylmuramoyl-L-alanyl-D-glutamyl-6-carboxy-L-lysyl-D-alanyl-D-alanine + di-trans,poly-cis-Undecaprenyl phosphate <=> UMP + Undecaprenyl-diphospho-N-acetylmuramoyl-L-alanyl-D-glutamyl-meso-2,6-diaminopimeloyl-D-alanyl-D-alanine (R05630, EC 2.7.8.13). Catalysed by phospho-N-acetylmuramoyl-pentapeptide-transferase: mraY.
- Undecaprenyl-diphospho-N-acetylmuramoyl-L-alanyl-D-glutamyl-meso-2,6-diaminopimeloyl-D-alanyl-D-alanine => Undecaprenyl-diphospho-N-acetylmuramoyl-(N-acetylglucosamine)-L-alanyl-D-glutamyl-meso-2,6-diaminopimeloyl-D-alanyl-D-alanine. Undecaprenyl-diphospho-N-acetylmuramoyl-L-alanyl-D-glutamyl-meso-2,6-diaminopimeloyl-D-alanyl-D-alanine + UDP-N-acetyl-alpha-D-glucosamine <=> Undecaprenyl-diphospho-N-acetylmuramoyl-(N-acetylglucosamine)-L-alanyl-D-glutamyl-meso-2,6-diaminopimeloyl-D-alanyl-D-alanine + UDP (R05032, EC 2.4.1.227). Catalysed by UDP-N-acetylglucosamine--N-acetylmuramyl-(pentapeptide) pyrophosphoryl-undecaprenol N-acetylglucosamine transferase: murG.
- UDP-N-acetyl-3-(1-carboxyvinyl)-D-glucosamine => UDP-N-acetylmuramate. UDP-N-acetylmuramate + NADP+ <=> UDP-N-acetyl-3-(1-carboxyvinyl)-D-glucosamine + NADPH + H+ (R03192, EC 1.3.1.98). Catalysed by UDP-N-acetylmuramate dehydrogenase: murB.
- D-Alanine <=> D-Alanyl-D-alanine. ATP + 2 D-Alanine <=> ADP + Orthophosphate + D-Alanyl-D-alanine (R01150, EC 6.3.2.4). Catalysed by D-alanine-D-alanine ligase: GFO_0927, ddl (GFO_2684).
- di-trans,poly-cis-Undecaprenol => di-trans,poly-cis-Undecaprenyl phosphate. ATP + di-trans,poly-cis-Undecaprenol <=> ADP + di-trans,poly-cis-Undecaprenyl phosphate (R05626, EC 2.7.1.66). Catalysed by undecaprenol kinase: dgkA (GFO_2181).
- trans,trans-Farnesyl diphosphate => di-trans,poly-cis-Undecaprenyl diphosphate. trans,trans-Farnesyl diphosphate + 8 Isopentenyl diphosphate <=> di-trans,poly-cis-Undecaprenyl diphosphate + 8 Diphosphate (R06447, EC 2.5.1.31). Catalysed by undecaprenyl diphosphate synthase: uppS (GFO_0213).
- di-trans,poly-cis-Undecaprenyl diphosphate => di-trans,poly-cis-Undecaprenyl phosphate. di-trans,poly-cis-Undecaprenyl diphosphate + H2O <=> di-trans,poly-cis-Undecaprenyl phosphate + Orthophosphate (R05627, EC 3.6.1.27). Catalysed by undecaprenyl-diphosphatase: uppP (GFO_3037); undecaprenyl-diphosphatase: GFO_0516, GFO_2722.

[Other genes on the map]
- mtgA (GFO_3347): monofunctional biosynthetic peptidoglycan transglycosylase [K03814; EC 2.4.99.28]
- mrcA (GFO_1537): bifunctional transglycosylase/transpeptidase penicillin-binding protein [K05366; EC 2.4.99.28, 3.4.16.4]
- mrcA (GFO_3241): bifunctional transglycosylase/transpeptidase penicillin-binding protein [K05366; EC 2.4.99.28, 3.4.16.4]
- ftsW (GFO_2769): cell division protein FtsW [K03588; EC 2.4.99.28]
- mrdB (GFO_2962): rod shape-determining protein MrdB [K05837; EC 2.4.99.28]
- mrdA (GFO_2961): penicillin-binding protein [K05515; EC 3.4.16.4]
- ftsI (GFO_2773): FtsI-like transpeptidase/penicillin-binding protein [K03587; EC 3.4.16.4]
- dacB (GFO_2757): D-alanyl-D-alanine carboxypeptidase/D-alanyl-D-alanine endopeptidase [K07259; EC 3.4.16.4, 3.4.21.-]

[Compounds on the reference map, across all species]
UDP-N-acetyl-alpha-D-glucosamine; D-Alanine; trans,trans-Farnesyl diphosphate; UDP-N-acetylmuramoyl-L-alanyl-D-glutamate; D-Alanyl-D-alanine; UDP-N-acetylmuramate; UDP-N-acetylmuramoyl-L-alanine; di-trans,poly-cis-Undecaprenyl diphosphate; UDP-N-acetyl-3-(1-carboxyvinyl)-D-glucosamine; UDPMurNAc(oyl-L-Ala-D-gamma-Glu-L-Lys-D-Ala-D-Ala); MurAc(oyl-L-Ala-D-gamma-Glu-L-Lys-D-Ala-D-Ala)-diphospho-undecaprenol; UDP-N-acetylmuramoyl-L-alanyl-gamma-D-glutamyl-meso-2,6-diaminopimelate; UDP-N-acetylmuramoyl-L-alanyl-D-glutamyl-6-carboxy-L-lysyl-D-alanyl-D-alanine; UDP-N-acetylmuramoyl-L-alanyl-gamma-D-glutamyl-L-lysine; Undecaprenyl-diphospho-N-acetylmuramoyl-(N-acetylglucosamine)-L-alanyl-gamma-D-glutamyl-L-lysyl-D-alanyl-D-alanine; Undecaprenyl-diphospho-N-acetylmuramoyl-(N-acetylglucosamine)-L-alanyl-D-isoglutaminyl-L-lysyl-D-alanyl-D-alanine; Undecaprenyl-diphospho-N-acetylmuramoyl-(N-acetylglucosamine)-L-alanyl-D-isoglutaminyl-L-lysyl-(glycyl)5-D-alanyl-D-alanine; Crosslinked peptidoglycan; Undecaprenyl-diphospho-N-acetylmuramoyl-L-alanyl-D-glutamyl-meso-2,6-diaminopimeloyl-D-alanyl-D-alanine; Undecaprenyl-diphospho-N-acetylmuramoyl-(N-acetylglucosamine)-L-alanyl-D-glutamyl-meso-2,6-diaminopimeloyl-D-alanyl-D-alanine; Undecaprenyl-diphospho-N-acetylmuramoyl-(N-acetylglucosamine)-L-alanyl-D-isoglutaminyl-L-lysyl-(glycyl)-D-alanyl-D-alanine; Undecaprenyl-diphospho-N-acetylmuramoyl-(N-acetylglucosamine)-L-alanyl-D-isoglutaminyl-L-lysyl-(glycyl)3-D-alanyl-D-alanine; Undecaprenyl-diphospho-N-acetylmuramoyl-(N-acetylglucosamine)-L-alanyl-gamma-D-glutamyl-L-lysyl-(L-alanyl-L-alanyl)-D-alanyl-D-alanine; Undecaprenyl-diphospho-N-acetylmuramoyl-(N-acetylglucosamine)-L-alanyl-gamma-D-glutamyl-L-lysyl-(L-alanyl)-D-alanyl-D-alanine; di-trans,poly-cis-Undecaprenyl phosphate; di-trans,poly-cis-Undecaprenol; UDP-N-acetyl-alpha-D-muramoyl-L-alanyl-L-glutamate

Name of this pathway: Peptidoglycan biosynthesis - Christiangramia forsetii
KEGG pathway gfo00550
Class: Metabolism > Glycan biosynthesis and metabolism

Peptidoglycan is a macromolecule made of long aminosugar strands cross-linked by short peptides. It forms the cell wall in bacteria surrounding the cytoplasmic membrane. The glycan strands are typically comprised of repeating N-acetylglucosamine (GlcNAc) and N-acetylmuramic acid (MurNAc) disaccharides. Each MurNAc is linked to a peptide of three to five amino acid residues. Disaccharide subunits are first assembled on the cytoplasmic side of the bacterial membrane on a polyisoprenoid anchor (lipid I and II). Polymerization of disaccharide subunits by transglycosylases and cross-linking of glycan strands by transpeptidases occur on the other side of the membrane. Bacterial cell wall biosynthesis inhibitors form a major class of antibiotics.

[Related pathways]
- D-Amino acid metabolism; Amino sugar and nucleotide sugar metabolism; Terpenoid backbone biosynthesis
